A KEGG organism pathway
Organism: Paenibacillus riograndensis (Prokaryotes > Bacteria > Bacilli > Paenibacillus)
Projected from a reference pathway through KEGG orthologs, so not all of it need apply to this organism.

## Reactions
L-Leucine <=> 4-Methyl-2-oxopentanoate. L-Leucine + 2-Oxoglutarate <=> 4-Methyl-2-oxopentanoate + L-Glutamate (R01090, EC 2.6.1.42). Catalysed by branched-chain amino acid aminotransferase: ilvE (PRIO_5359).
4-Methyl-2-oxopentanoate + Thiamin diphosphate => 3-Methyl-1-hydroxybutyl-ThPP. 4-Methyl-2-oxopentanoate + Thiamin diphosphate <=> 3-Methyl-1-hydroxybutyl-ThPP + CO2 (R07601, EC 1.2.4.4). Catalysed by 2-oxoisovalerate dehydrogenase E1 component subunit alpha: bfmBAA (PRIO_4647); 2-oxoisovalerate dehydrogenase E1 component subunit beta: bfmBAB (PRIO_4646).
3-Methyl-1-hydroxybutyl-ThPP + Enzyme N6-(lipoyl)lysine <=> [Dihydrolipoyllysine-residue (2-methylpropanoyl)transferase] S-(3-methylbutanoyl)dihydrolipoyllysine + Thiamin diphosphate (R07602, EC 1.2.4.4). Catalysed by 2-oxoisovalerate dehydrogenase E1 component subunit alpha: bfmBAA; 2-oxoisovalerate dehydrogenase E1 component subunit beta: bfmBAB.
[Dihydrolipoyllysine-residue (2-methylpropanoyl)transferase] S-(3-methylbutanoyl)dihydrolipoyllysine => 3-Methylbutanoyl-CoA + Enzyme N6-(dihydrolipoyl)lysine. 3-Methylbutanoyl-CoA + Enzyme N6-(dihydrolipoyl)lysine <=> CoA + [Dihydrolipoyllysine-residue (2-methylpropanoyl)transferase] S-(3-methylbutanoyl)dihydrolipoyllysine (R04097, EC 2.3.1.168). Catalysed by 2-oxoisovalerate dehydrogenase E2 component (dihydrolipoyl transacylase): PRIO_4645.
Enzyme N6-(dihydrolipoyl)lysine => Enzyme N6-(lipoyl)lysine. Enzyme N6-(dihydrolipoyl)lysine + NAD+ <=> Enzyme N6-(lipoyl)lysine + NADH + H+ (R07618, EC 1.8.1.4). Catalysed by dihydrolipoyl dehydrogenase: pdhD1 (PRIO_3469), pdhD3 (PRIO_3816), bfmBC (PRIO_4648), LPD1 (PRIO_4956).
L-Leucine <=> 4-Methyl-2-oxopentanoate. L-Leucine + H2O + NAD+ <=> 4-Methyl-2-oxopentanoate + Ammonia + NADH + H+ (R01088, EC 1.4.1.9). Catalysed by leucine dehydrogenase: ldh1 (PRIO_1162), ldh5 (PRIO_3732).
3-Methyl-2-oxobutanoic acid + Thiamin diphosphate => 2-Methyl-1-hydroxypropyl-ThPP. 3-Methyl-2-oxobutanoic acid + Thiamin diphosphate <=> 2-Methyl-1-hydroxypropyl-ThPP + CO2 (R07599, EC 1.2.4.4). Catalysed by 2-oxoisovalerate dehydrogenase E1 component subunit alpha: bfmBAA; 2-oxoisovalerate dehydrogenase E1 component subunit beta: bfmBAB.
2-Methyl-1-hydroxypropyl-ThPP + Enzyme N6-(lipoyl)lysine <=> [Dihydrolipoyllysine-residue (2-methylpropanoyl)transferase] S-(2-methylpropanoyl)dihydrolipoyllysine + Thiamin diphosphate (R07600, EC 1.2.4.4). Catalysed by 2-oxoisovalerate dehydrogenase E1 component subunit alpha: bfmBAA; 2-oxoisovalerate dehydrogenase E1 component subunit beta: bfmBAB.
(S)-3-Methyl-2-oxopentanoic acid + Thiamin diphosphate => 2-Methyl-1-hydroxybutyl-ThPP. (S)-3-Methyl-2-oxopentanoic acid + Thiamin diphosphate <=> 2-Methyl-1-hydroxybutyl-ThPP + CO2 (R07603, EC 1.2.4.4). Catalysed by 2-oxoisovalerate dehydrogenase E1 component subunit alpha: bfmBAA; 2-oxoisovalerate dehydrogenase E1 component subunit beta: bfmBAB.
Enzyme N6-(lipoyl)lysine + 2-Methyl-1-hydroxybutyl-ThPP => [Dihydrolipoyllysine-residue (2-methylpropanoyl)transferase] S-(2-methylbutanoyl)dihydrolipoyllysine + Thiamin diphosphate. 2-Methyl-1-hydroxybutyl-ThPP + Enzyme N6-(lipoyl)lysine <=> [Dihydrolipoyllysine-residue (2-methylpropanoyl)transferase] S-(2-methylbutanoyl)dihydrolipoyllysine + Thiamin diphosphate (R07604, EC 1.2.4.4). Catalysed by 2-oxoisovalerate dehydrogenase E1 component subunit alpha: bfmBAA; 2-oxoisovalerate dehydrogenase E1 component subunit beta: bfmBAB.
[Dihydrolipoyllysine-residue (2-methylpropanoyl)transferase] S-(2-methylbutanoyl)dihydrolipoyllysine => (S)-2-Methylbutanoyl-CoA + Enzyme N6-(dihydrolipoyl)lysine. (S)-2-Methylbutanoyl-CoA + Enzyme N6-(dihydrolipoyl)lysine <=> CoA + [Dihydrolipoyllysine-residue (2-methylpropanoyl)transferase] S-(2-methylbutanoyl)dihydrolipoyllysine (R03174, EC 2.3.1.168). Catalysed by 2-oxoisovalerate dehydrogenase E2 component (dihydrolipoyl transacylase): PRIO_4645.
Acetyl-CoA <=> Acetoacetyl-CoA. 2 Acetyl-CoA <=> CoA + Acetoacetyl-CoA (R00238, EC 2.3.1.9). Catalysed by acetyl-CoA C-acetyltransferase: phaA (PRIO_0486), thlA (PRIO_1095).
[Dihydrolipoyllysine-residue (2-methylpropanoyl)transferase] S-(2-methylpropanoyl)dihydrolipoyllysine => 2-Methylpropanoyl-CoA + Enzyme N6-(dihydrolipoyl)lysine. 2-Methylpropanoyl-CoA + Enzyme N6-(dihydrolipoyl)lysine <=> CoA + [Dihydrolipoyllysine-residue (2-methylpropanoyl)transferase] S-(2-methylpropanoyl)dihydrolipoyllysine (R02662, EC 2.3.1.168). Catalysed by 2-oxoisovalerate dehydrogenase E2 component (dihydrolipoyl transacylase): PRIO_4645.
(S)-Methylmalonate semialdehyde => Methylmalonate. (S)-Methylmalonate semialdehyde + NAD+ + H2O <=> Methylmalonate + NADH + H+ (R03869, EC 1.2.1.3). Catalysed by aldehyde dehydrogenase (NAD+): ywdH (PRIO_6478).
L-Valine <=> 3-Methyl-2-oxobutanoic acid. L-Valine + 2-Oxoglutarate <=> 3-Methyl-2-oxobutanoic acid + L-Glutamate (R01214, EC 2.6.1.42). Catalysed by branched-chain amino acid aminotransferase: ilvE.
L-Valine <=> 3-Methyl-2-oxobutanoic acid. L-Valine + H2O + NAD+ <=> 3-Methyl-2-oxobutanoic acid + Ammonia + NADH + H+ (R01434, EC 1.4.1.9). Catalysed by leucine dehydrogenase: ldh1, ldh5.
(R)-3-Amino-2-methylpropanoate <=> 2-Methyl-3-oxopropanoate. (R)-3-Amino-2-methylpropanoate + Pyruvate <=> 2-Methyl-3-oxopropanoate + L-Alanine (R02050, EC 2.6.1.40). Catalysed by alanine-glyoxylate transaminase / (R)-3-amino-2-methylpropionate-pyruvate transaminase: PRIO_0619.
2-Methyl-3-oxopropanoate => Propanoyl-CoA. 2-Methyl-3-oxopropanoate + CoA + NAD+ <=> Propanoyl-CoA + CO2 + NADH + H+ (R00922, EC 1.2.1.27). Catalysed by malonate-semialdehyde dehydrogenase (acetylating) / methylmalonate-semialdehyde dehydrogenase: iolA3 (PRIO_6436).
L-Isoleucine <=> (S)-3-Methyl-2-oxopentanoic acid. L-Isoleucine + 2-Oxoglutarate <=> (S)-3-Methyl-2-oxopentanoic acid + L-Glutamate (R02199, EC 2.6.1.42). Catalysed by branched-chain amino acid aminotransferase: ilvE.

Name of this pathway: Valine, leucine and isoleucine degradation - Paenibacillus riograndensis
KEGG pathway pri00280
Class: Metabolism > Amino acid metabolism
